A KEGG organism pathway
Organism: Pyruvatibacter mobilis (Prokaryotes > Bacteria > Alphaproteobacteria > Pyruvatibacter)
Projected from a reference pathway through KEGG orthologs, so not all of it need apply to this organism.

[Reaction sequence 1]
1. Phosphatidylethanolamine => Phosphatidyl-N-methylethanolamine. S-Adenosyl-L-methionine + Phosphatidylethanolamine <=> S-Adenosyl-L-homocysteine + Phosphatidyl-N-methylethanolamine (R02056, EC 2.1.1.17). Catalysed by phosphatidylethanolamine/phosphatidyl-N-methylethanolamine N-methyltransferase: HG718_15300.
2. Phosphatidyl-N-methylethanolamine => Phosphatidyl-N-dimethylethanolamine. S-Adenosyl-L-methionine + Phosphatidyl-N-methylethanolamine <=> S-Adenosyl-L-homocysteine + Phosphatidyl-N-dimethylethanolamine (R03424, EC 2.1.1.71). Catalysed by phosphatidylethanolamine/phosphatidyl-N-methylethanolamine N-methyltransferase: HG718_15300.
3. Phosphatidyl-N-dimethylethanolamine => Phosphatidylcholine. S-Adenosyl-L-methionine + Phosphatidyl-N-dimethylethanolamine <=> S-Adenosyl-L-homocysteine + Phosphatidylcholine (R01320, EC 2.1.1.71). Catalysed by phosphatidylethanolamine/phosphatidyl-N-methylethanolamine N-methyltransferase: HG718_15300.

[Reaction sequence 2]
1. Phosphatidate => CDP-diacylglycerol. CTP + Phosphatidate <=> Diphosphate + CDP-diacylglycerol (R01799, EC 2.7.7.41). Catalysed by phosphatidate cytidylyltransferase: HG718_07575.
2. CDP-diacylglycerol => Phosphatidylserine. CDP-diacylglycerol + L-Serine <=> CMP + Phosphatidylserine (R01800, EC 2.7.8.8). Catalysed by CDP-diacylglycerol---serine O-phosphatidyltransferase: HG718_08525.
3. Phosphatidylserine => Phosphatidylethanolamine. Phosphatidylserine <=> Phosphatidylethanolamine + CO2 (R02055, EC 4.1.1.65). Catalysed by phosphatidylserine decarboxylase: HG718_08530.

[Further reactions]
* Phosphatidylcholine => Phosphatidate. Phosphatidylcholine + H2O <=> Phosphatidate + Choline (R01310, EC 3.1.4.4). Catalysed by phospholipase D1/2: HG718_09560.
* 1,2-Diacyl-sn-glycerol => Phosphatidate. ATP + 1,2-Diacyl-sn-glycerol <=> ADP + Phosphatidate (R02240, EC 2.7.1.107). Catalysed by diacylglycerol kinase (ATP): HG718_01600.
* 1,2-Diacyl-sn-glycerol => Diacylglycerylhomoserine. 1,2-Diacyl-sn-glycerol + S-Adenosyl-L-methionine <=> Diacylglycerylhomoserine + 5'-Methylthioadenosine (R09072). Catalysed by S-adenosylmethionine-diacylglycerol 3-amino-3-carboxypropyl transferase: HG718_04950.
* Diacylglycerylhomoserine => Diacylglyceryl-N,N,N-trimethylhomoserine. Diacylglycerylhomoserine + 3 S-Adenosyl-L-methionine <=> Diacylglyceryl-N,N,N-trimethylhomoserine + 3 S-Adenosyl-L-homocysteine (R09073). Catalysed by S-adenosylmethionine-diacylgycerolhomoserine-N-methlytransferase: HG718_04955.
* sn-Glycero-3-phosphocholine => sn-Glycerol 3-phosphate + Choline. sn-Glycero-3-phosphocholine + H2O <=> Choline + sn-Glycerol 3-phosphate (R01030, EC 3.1.4.46). Catalysed by glycerophosphoryl diester phosphodiesterase: HG718_05845.
* sn-Glycerol 3-phosphate <=> Glycerone phosphate. sn-Glycerol 3-phosphate + NAD+ <=> Glycerone phosphate + NADH + H+ (R00842, EC 1.1.1.94). Catalysed by glycerol-3-phosphate dehydrogenase (NAD(P)+): HG718_14105.
* 1-Acyl-sn-glycerol 3-phosphate => Phosphatidate. Phosphatidate + CoA <=> 1-Acyl-sn-glycerol 3-phosphate + Acyl-CoA (R02241, EC 2.3.1.51). Catalysed by 1-acyl-sn-glycerol-3-phosphate acyltransferase: HG718_00235.
* sn-Glycerol 3-phosphate <=> Glycerone phosphate. sn-Glycerol 3-phosphate + NADP+ <=> Glycerone phosphate + NADPH + H+ (R00844, EC 1.1.1.94). Catalysed by glycerol-3-phosphate dehydrogenase (NAD(P)+): HG718_14105.
* sn-Glycerol 3-phosphate <=> Glycerone phosphate. sn-Glycerol 3-phosphate + FAD <=> Glycerone phosphate + FADH2 (R00848, EC 1.1.5.3). Catalysed by glycerol-3-phosphate dehydrogenase: HG718_00760; glycerol-3-phosphate dehydrogenase subunit C: HG718_13040.
* sn-Glycerol 3-phosphate => 1-Acyl-sn-glycerol 3-phosphate. Acyl phosphate + sn-Glycerol 3-phosphate <=> 1-Acyl-sn-glycerol 3-phosphate + Orthophosphate (R12241, EC 2.3.1.275). Catalysed by acyl phosphate:glycerol-3-phosphate acyltransferase: plsY (HG718_05470).
* Phosphatidylethanolamine => Phosphatidate. Phosphatidylethanolamine + H2O <=> Ethanolamine + Phosphatidate (R02051, EC 3.1.4.4). Catalysed by phospholipase D1/2: HG718_09560.
* sn-Glycero-3-phosphoethanolamine => Ethanolamine + sn-Glycerol 3-phosphate. sn-Glycero-3-phosphoethanolamine + H2O <=> Ethanolamine + sn-Glycerol 3-phosphate (R01470, EC 3.1.4.46). Catalysed by glycerophosphoryl diester phosphodiesterase: HG718_05845.
* CDP-diacylglycerol => Phosphatidylglycerophosphate. CDP-diacylglycerol + sn-Glycerol 3-phosphate <=> CMP + Phosphatidylglycerophosphate (R01801, EC 2.7.8.5). Catalysed by CDP-diacylglycerol---glycerol-3-phosphate 3-phosphatidyltransferase: pgsA (HG718_02810).
* Phosphatidylglycerophosphate => Phosphatidylglycerol. Phosphatidylglycerophosphate + H2O <=> Phosphatidylglycerol + Orthophosphate (R02029, EC 3.1.3.27). Catalysed by phosphatidylglycerophosphatase A: HG718_07290.
* CDP-diacylglycerol + Phosphatidylglycerol => Cardiolipin. Phosphatidylglycerol + CDP-diacylglycerol <=> Cardiolipin + CMP (R02030, EC 2.7.8.41). Catalysed by cardiolipin synthase (CMP-forming): HG718_08160.
* CDP-diacylglycerol => Phosphatidylcholine. CDP-diacylglycerol + Choline <=> CMP + Phosphatidylcholine (R05794, EC 2.7.8.24). Catalysed by phosphatidylcholine synthase: HG718_15045.

[Other genes on the map]
* HG718_01570: alpha/beta hydrolase [K01048; EC 3.1.1.5]

The pathway described above: Glycerophospholipid metabolism - Pyruvatibacter mobilis
KEGG pathway pmob00564
Class: Metabolism > Lipid metabolism

[Modules complete in this genome]
* Phosphatidylcholine (PC) biosynthesis, PE => PC (M00091)
* Phosphatidylethanolamine (PE) biosynthesis, PA => PS => PE (M00093)
